# Sulfur metabolism - Oceanisphaera profunda
KEGG pathway opf00920
Organism: Oceanisphaera profunda (Prokaryotes > Bacteria > other Gammaproteobacteria > Oceanisphaera)
Projected from a reference pathway through KEGG orthologs, so not all of it need apply to this organism.
Class: Metabolism > Energy metabolism

Assimilatory sulfate reduction, sulfate => H2S (module M00176, complete in this genome):
1. Sulfate <=> Adenylyl sulfate. ATP + Sulfate <=> Diphosphate + Adenylyl sulfate (R00529, EC 2.7.7.4). Catalysed by bifunctional enzyme CysN/CysC: CBP31_14680; sulfate adenylyltransferase subunit 2: CBP31_14685.
2. Adenylyl sulfate => 3'-Phosphoadenylyl sulfate. ATP + Adenylyl sulfate <=> ADP + 3'-Phosphoadenylyl sulfate (R00509, EC 2.7.1.25). Catalysed by bifunctional enzyme CysN/CysC: CBP31_14680.
3. 3'-Phosphoadenylyl sulfate => Sulfite. Thioredoxin + 3'-Phosphoadenylyl sulfate <=> Thioredoxin disulfide + Sulfite + Adenosine 3',5'-bisphosphate (R02021, EC 1.8.4.8). Catalysed by phosphoadenosine phosphosulfate reductase: CBP31_05910.
4. Sulfite <=> Hydrogen sulfide. Hydrogen sulfide + 3 NADP+ + 3 H2O <=> Sulfite + 3 NADPH + 3 H+ (R00858, EC 1.8.1.2). Catalysed by sulfite reductase (NADPH) flavoprotein alpha-component: CBP31_03060, CBP31_05920; sulfite reductase (NADPH) hemoprotein beta-component: CBP31_05915.

Further reactions:
  3'-Phosphoadenylyl sulfate => Adenylyl sulfate. 3'-Phosphoadenylyl sulfate + H2O <=> Adenylyl sulfate + Orthophosphate (R00508, EC 3.1.3.7). Catalysed by 3'(2'), 5'-bisphosphate nucleotidase: CBP31_00590, CBP31_08660.

Other genes on the map:
  CBP31_07000: thiosulfate transporter subunit [K02048]
  CBP31_07005: sulfate ABC transporter permease subunit CysT [K02046]
  CBP31_07010: sulfate ABC transporter permease subunit CysW [K02047]
  CBP31_07015: sulfate ABC transporter ATP-binding protein [K02045; EC 7.3.2.3]
  CBP31_09160: cytochrome

Modules complete in this genome:
  Cysteine biosynthesis, serine => cysteine (M00021)
  Assimilatory sulfate reduction, sulfate => H2S (M00176)
